IMP biosynthesis via de novo pathway in Trichophyton tonsurans CBS 112818

Class: Purine metabolism. Proteins placed by automatic annotation (unreviewed entries).

Sub-pathway: 5-amino-1-(5-phospho-D-ribosyl)imidazole from N(2)-formyl-N(1)-(5-phospho-D-ribosyl)glycinamide
Step 1 of 2: phosphoribosylformylglycinamidine synthase (EC 6.3.5.3). Genes: TESG_05689 (F2S411)
  N(2)-formyl-N(1)-(5-phospho-beta-D-ribosyl)glycinamide + L-glutamine + ATP + H2O = 2-formamido-N(1)-(5-O-phospho-beta-D-ribosyl)acetamidine + L-glutamate + ADP + phosphate + H(+) [RHEA:17129]

Sub-pathway: 5-amino-1-(5-phospho-D-ribosyl)imidazole-4-carboxylate from 5-amino-1-(5-phospho-D-ribosyl)imidazole (carboxylase route)
Step 1 of 1: phosphoribosylaminoimidazole carboxylase (EC 4.1.1.21). Genes: TESG_01141 (F2RQK0)
  5-amino-1-(5-phospho-D-ribosyl)imidazole-4-carboxylate + H(+) = 5-amino-1-(5-phospho-beta-D-ribosyl)imidazole + CO2 [RHEA:10792]

Sub-pathway: 5-amino-1-(5-phospho-D-ribosyl)imidazole-4-carboxamide from 5-amino-1-(5-phospho-D-ribosyl)imidazole-4-carboxylate
Step 2 of 2: adenylosuccinate lyase (EC 4.3.2.2). Genes: TESG_04043 (F2RZ58)
  N(6)-(1,2-dicarboxyethyl)-AMP = fumarate + AMP [RHEA:16853]
  (2S)-2-[5-amino-1-(5-phospho-beta-D-ribosyl)imidazole-4-carboxamido]succinate = 5-amino-1-(5-phospho-beta-D-ribosyl)imidazole-4-carboxamide + fumarate [RHEA:23920]

Sub-pathway: IMP from 5-formamido-1-(5-phospho-D-ribosyl)imidazole-4-carboxamide
Step 1 of 1: IMP cyclohydrolase (EC 3.5.4.10); phosphoribosylaminoimidazolecarboxamide formyltransferase (EC 2.1.2.3). Genes: TESG_01368 (F2RRC7)
  IMP + H2O = 5-formamido-1-(5-phospho-D-ribosyl)imidazole-4-carboxamide [RHEA:18445]
  (6R)-10-formyltetrahydrofolate + 5-amino-1-(5-phospho-beta-D-ribosyl)imidazole-4-carboxamide = 5-formamido-1-(5-phospho-D-ribosyl)imidazole-4-carboxamide + (6S)-5,6,7,8-tetrahydrofolate [RHEA:22192]

Not placed at a step:
Other members. Genes: TESG_00866 (F2RPT4), TESG_03041 (F2RW66), TESG_07817 (F2SAB2)
